MapMan bin: Protein homeostasis > autophagy > initiation complex > accessory component ATG101
Species: Medicago truncatula
Database: MapMan bin assignment (PLAZA 5.0)
Identifier: 19.3.1.4
Parent bin: Protein homeostasis > autophagy > initiation complex

Genes assigned to this bin (1):
- Medtr8g079240
